Ribosome - Candidatus Viadribacter manganicus
KEGG pathway cbot03010
Organism: Candidatus Viadribacter manganicus (Prokaryotes > Bacteria > Alphaproteobacteria > Viadribacter)
Genes are placed on KEGG's reference pathway by orthology. The organism may not use every step.
Class: Genetic Information Processing > Translation

Genes
ATE48_12425: 30S ribosomal protein S1 [K02945]
ATE48_00775: 30S ribosomal protein S2 [K02967]
ATE48_18880: 30S ribosomal protein S3 [K02982]
ATE48_02830: 30S ribosomal protein S4 [K02986]
ATE48_18935: 30S ribosomal protein S5 [K02988]
ATE48_02030: 30S ribosomal protein S6 [K02990]
ATE48_14080: 30S ribosomal protein S7 [K02992]
ATE48_18920: 30S ribosomal protein S8 [K02994]
ATE48_01040: 30S ribosomal protein S9 [K02996]
rpsJ (ATE48_18845): 30S ribosomal protein S10 [K02946]
ATE48_18975: 30S ribosomal protein S11 [K02948]
ATE48_14075: 30S ribosomal protein S12 [K02950]
ATE48_18970: 30S ribosomal protein S13 [K02952]
ATE48_18915: 30S ribosomal protein S14 [K02954]
ATE48_10860: 30S ribosomal protein S15 [K02956]
ATE48_01450: 30S ribosomal protein S16 [K02959]
ATE48_18895: 30S ribosomal protein S17 [K02961]
ATE48_02035: 30S ribosomal protein S18 [K02963]
ATE48_18870: 30S ribosomal protein S19 [K02965]
ATE48_11030: 30S ribosomal protein S20 [K02968]
ATE48_14675: 30S ribosomal protein S21 [K02970]
ATE48_14210: 50S ribosomal protein L1 [K02863]
rplB (ATE48_18865): 50S ribosomal protein L2 [K02886]
ATE48_18850: 50S ribosomal protein L3 [K02906]
ATE48_18855: 50S ribosomal protein L4 [K02926]
ATE48_18910: 50S ribosomal protein L5 [K02931]
ATE48_18925: 50S ribosomal protein L6 [K02933]
ATE48_14270: 50S ribosomal protein L7 [K02935]
ATE48_02040: 50S ribosomal protein L9 [K02939]
ATE48_14265: 50S ribosomal protein L10 [K02864]
ATE48_14205: 50S ribosomal protein L11 [K02867]
ATE48_01045: 50S ribosomal protein L13 [K02871]
ATE48_18900: 50S ribosomal protein L14 [K02874]
ATE48_18945: 50S ribosomal protein L15 [K02876]
ATE48_18885: 50S ribosomal protein L16 [K02878]
ATE48_18985: 50S ribosomal protein L17 [K02879]
ATE48_18930: 50S ribosomal protein L18 [K02881]
ATE48_01475: 50S ribosomal protein L19 [K02884]
rplT (ATE48_06165): 50S ribosomal protein L20 [K02887]
ATE48_08680: 50S ribosomal protein L21 [K02888]
ATE48_18875: 50S ribosomal protein L22 [K02890]
ATE48_18860: 50S ribosomal protein L23 [K02892]
ATE48_18905: 50S ribosomal protein L24 [K02895]
ATE48_14925: 50S ribosomal protein L25 [K02897]
ATE48_08675: 50S ribosomal protein L27 [K02899]
ATE48_11200: 50S ribosomal protein L28 [K02902]
ATE48_18890: 50S ribosomal protein L29 [K02904]
ATE48_18940: 50S ribosomal protein L30 [K02907]
rpmE (ATE48_14780): 50S ribosomal protein L31 [K02909]
ATE48_00605: 50S ribosomal protein L32 [K02911]
ATE48_16970: 50S ribosomal protein L33 [K02913]
ATE48_06170: 50S ribosomal protein L35 [K02916]
ATE48_17145: 16S ribosomal RNA [K01977]
ATE48_17160: 23S ribosomal RNA [K01980]
ATE48_17165: 5S ribosomal RNA [K01985]
